DNA replication in Leptospira idonii

Class: Genetic information processing. Proteins placed by automatic annotation (unreviewed entries).

Member: ribonucleoside-diphosphate reductase (EC 1.17.4.1). Genes: EHS15_00740 (A0A4R9M7L4), EHS15_00735 (A0A4R9M9D0)
  a 2'-deoxyribonucleoside 5'-diphosphate + [thioredoxin]-disulfide + H2O = a ribonucleoside 5'-diphosphate + [thioredoxin]-dithiol [RHEA:23252]
